A KEGG organism pathway
Organism: Streptomyces pactum (Prokaryotes > Bacteria > Actinomycetota > Streptomyces)
Derived from the reference map by orthology, which does not show that the pathway is active here.

## Reaction sequence 1
(1) L-Methionine => S-Adenosyl-L-methionine. Orthophosphate + Diphosphate + S-Adenosyl-L-methionine <=> ATP + L-Methionine + H2O (R00177, EC 2.5.1.6). Catalysed by S-adenosylmethionine synthetase: B1H29_30240.
(2) S-Adenosyl-L-methionine => S-Adenosyl-L-homocysteine. S-Adenosyl-L-methionine + DNA cytosine <=> S-Adenosyl-L-homocysteine + 5-Methylcytosine in DNA (R04858, EC 2.1.1.37). Catalysed by DNA (cytosine-5)-methyltransferase 1: B1H29_31875.
(3) S-Adenosyl-L-homocysteine => L-Homocysteine. S-Adenosyl-L-homocysteine + H2O <=> Adenosine + L-Homocysteine (R00192, EC 3.13.2.1). Catalysed by adenosylhomocysteinase: B1H29_22395.
(4) L-Serine + L-Homocysteine => L-Cystathionine. L-Serine + L-Homocysteine <=> L-Cystathionine + H2O (R01290, EC 4.2.1.22). Catalysed by cystathionine beta-synthase: B1H29_22115.

## Reaction sequence 2 (genes listed for only part of it)
(1) Tetrahydrofolate <=> 5,10-Methylenetetrahydrofolate. 5,10-Methylenetetrahydrofolate + Glycine + H2O <=> Tetrahydrofolate + L-Serine (R00945, EC 2.1.2.1). Catalysed by glycine hydroxymethyltransferase: B1H29_11285, B1H29_11905, B1H29_14270.
(2) 5,10-Methylenetetrahydrofolate <=> 5,10-Methenyltetrahydrofolate. 5,10-Methylenetetrahydrofolate + NADP+ <=> 5,10-Methenyltetrahydrofolate + NADPH (R01220, EC 1.5.1.5). Catalysed by methylenetetrahydrofolate dehydrogenase (NADP+) / methenyltetrahydrofolate cyclohydrolase: B1H29_14345.
(3) 5,10-Methenyltetrahydrofolate <=> 10-Formyltetrahydrofolate. 5,10-Methenyltetrahydrofolate + H2O <=> 10-Formyltetrahydrofolate + H+ (R01655, EC 3.5.4.9). Catalysed by methylenetetrahydrofolate dehydrogenase (NADP+) / methenyltetrahydrofolate cyclohydrolase: B1H29_14345.
(4) 10-Formyltetrahydrofolate <=> Tetrahydrofolate. Reaction R00943. No gene is listed for this step.

## Further reactions
- L-Cystathionine => L-Cysteine. L-Cystathionine + H2O <=> L-Cysteine + Ammonia + 2-Oxobutanoate (R01001, EC 4.4.1.1). Catalysed by cystathionine gamma-lyase: B1H29_18805.
- Betaine aldehyde => Betaine. Betaine aldehyde + NAD+ + H2O <=> Betaine + NADH + 2 H+ (R02565, EC 1.2.1.8). Catalysed by betaine-aldehyde dehydrogenase: B1H29_10390, B1H29_10425, B1H29_14320, B1H29_35245.
- Betaine aldehyde => Betaine. Betaine aldehyde + NADP+ + H2O <=> Betaine + NADPH + 2 H+ (R02566, EC 1.2.1.8). Catalysed by betaine-aldehyde dehydrogenase: B1H29_10390, B1H29_10425, B1H29_14320, B1H29_35245.
- Tetrahydrofolate + N,N-Dimethylglycine => 5,10-Methylenetetrahydrofolate + Sarcosine. N,N-Dimethylglycine + Tetrahydrofolate + Oxygen <=> Sarcosine + 5,10-Methylenetetrahydrofolate + Hydrogen peroxide (R01564, EC 1.5.3.10). Catalysed by dimethylglycine oxidase: B1H29_30600.
- 5-Methyltetrahydrofolate <=> Tetrahydrofolate. 5-Methyltetrahydrofolate + L-Homocysteine <=> Tetrahydrofolate + L-Methionine (R00946, EC 2.1.1.13). Catalysed by 5-methyltetrahydrofolate--homocysteine methyltransferase: B1H29_29285.
- Tetrahydrofolate <=> 5,10-Methylenetetrahydrofolate. [Protein]-S8-aminomethyldihydrolipoyllysine + Tetrahydrofolate <=> Dihydrolipoylprotein + 5,10-Methylenetetrahydrofolate + Ammonia (R04125, EC 2.1.2.10). Catalysed by glycine cleavage system T protein (aminomethyltransferase): B1H29_11275.
- 5,10-Methylenetetrahydrofolate <=> Tetrahydrofolate. 5,10-Methylenetetrahydrofolate + dUMP + NADPH + H+ <=> Tetrahydrofolate + dTMP + NADP+ (R06613, EC 2.1.1.148). Catalysed by thymidylate synthase (FAD): B1H29_10070.
- 5,10-Methylenetetrahydrofolate => 5-Methyltetrahydrofolate. 5-Methyltetrahydrofolate + NAD+ <=> 5,10-Methylenetetrahydrofolate + NADH + H+ (R07168, EC 1.5.1.54). Catalysed by methylenetetrahydrofolate reductase (NADH): B1H29_26845.
- 5,10-Methenyltetrahydrofolate => Folinic acid. Folinic acid <=> 5,10-Methenyltetrahydrofolate + H2O (R02300, EC 2.1.2.10). Catalysed by glycine cleavage system T protein (aminomethyltransferase): B1H29_11275.
- Folinic acid => 5,10-Methenyltetrahydrofolate. ATP + Folinic acid + H+ <=> ADP + Orthophosphate + 5,10-Methenyltetrahydrofolate (R02301, EC 6.3.3.2). Catalysed by 5-formyltetrahydrofolate cyclo-ligase: B1H29_21550.
- 5,10-Methenyltetrahydrofolate => Tetrahydrofolate. 5'-Phosphoribosylglycinamide + 5,10-Methenyltetrahydrofolate + H2O <=> 5'-Phosphoribosyl-N-formylglycinamide + Tetrahydrofolate (R04326, EC 2.1.2.2). Catalysed by phosphoribosylglycinamide formyltransferase 1: B1H29_14400.
- 10-Formyltetrahydrofolate => Tetrahydrofolate. 10-Formyltetrahydrofolate + H2O <=> Formate + Tetrahydrofolate (R00944, EC 3.5.1.10). Catalysed by formyltetrahydrofolate deformylase: B1H29_21095.
- 10-Formyltetrahydrofolate <=> Tetrahydrofolate. 10-Formyltetrahydrofolate + 5'-Phosphoribosylglycinamide <=> Tetrahydrofolate + 5'-Phosphoribosyl-N-formylglycinamide (R04325, EC 2.1.2.2). Catalysed by phosphoribosylglycinamide formyltransferase 1: B1H29_14400.
- 10-Formyltetrahydrofolate <=> Tetrahydrofolate. 10-Formyltetrahydrofolate + 1-(5'-Phosphoribosyl)-5-amino-4-imidazolecarboxamide <=> Tetrahydrofolate + 1-(5'-Phosphoribosyl)-5-formamido-4-imidazolecarboxamide (R04560, EC 2.1.2.3). Catalysed by phosphoribosylaminoimidazolecarboxamide formyltransferase / IMP cyclohydrolase: B1H29_14395.
- L-Homocysteine => L-Methionine. S-Methyl-L-methionine + L-Homocysteine <=> 2 L-Methionine (R11063, EC 2.1.1.10). Catalysed by homocysteine S-methyltransferase: B1H29_07745.

## Other genes on the map
- B1H29_30775: glycine dehydrogenase (aminomethyl-transferring) [K00281; EC 1.4.4.2]
- B1H29_26450: dihydrolipoyl dehydrogenase [K00382; EC 1.8.1.4]
- B1H29_11280: glycine cleavage system protein H [K02437]

## Compounds on the reference map, across all species
Tetrahydrofolate; 5,10-Methylenetetrahydrofolate; 10-Formyltetrahydrofolate; Dihydrofolate; 5-Methyltetrahydrofolate; 5,10-Methenyltetrahydrofolate; Folate; 5-Formiminotetrahydrofolate; Folinic acid

Name of this pathway: One carbon pool by folate - Streptomyces pactum
KEGG pathway spac00670
Class: Metabolism > Metabolism of cofactors and vitamins

## Modules complete in this genome
- Methionine degradation (M00035)
- Cysteine biosynthesis, homocysteine + serine => cysteine (M00338)
- Glycine cleavage system (M00621)

## Related pathways
- Folate biosynthesis
